L-leucine biosynthesis in Alistipes dispar

Class: Amino-acid biosynthesis. Proteins placed by automatic annotation (unreviewed entries).

Sub-pathway: L-leucine from 3-methyl-2-oxobutanoate
Step 4 of 4: branched-chain-amino-acid transaminase (EC 2.6.1.42). Genes: A5CPEGH6_11870 (A0A4Y1X237)
  L-isoleucine + 2-oxoglutarate = (S)-3-methyl-2-oxopentanoate + L-glutamate [RHEA:24801]
  L-leucine + 2-oxoglutarate = 4-methyl-2-oxopentanoate + L-glutamate [RHEA:18321]
  L-valine + 2-oxoglutarate = 3-methyl-2-oxobutanoate + L-glutamate [RHEA:24813]
